Organism: Bifidobacterium aquikefiri. Proteins placed by automatic annotation (unreviewed entries).

Sub-pathway: S-adenosyl-L-methionine from L-methionine
Step 1 of 1: methionine adenosyltransferase (EC 2.5.1.6). Genes: metK (BAQU_1145, A0A261G7A0)
  L-methionine + ATP + H2O = S-adenosyl-L-methionine + phosphate + diphosphate [RHEA:21080]

Pathway: S-adenosyl-L-methionine biosynthesis (amino-acid biosynthesis) in Bifidobacterium aquikefiri.
